GDP-L-fucose biosynthesis via de novo pathway in Roseovarius atlanticus

Class: Nucleotide-sugar biosynthesis. Proteins placed by automatic annotation (unreviewed entries).

Sub-pathway: GDP-L-fucose from GDP-alpha-D-mannose
Step 2 of 2: GDP-L-fucose synthase (EC 1.1.1.271). Genes: fcl (XM53_07955, A0A0T5NVV2)
  GDP-beta-L-fucose + NADP(+) = GDP-4-dehydro-alpha-D-rhamnose + NADPH + H(+) [RHEA:18885]
